8-oxo-(d)GTP detoxification I in Scytosiphon promiscuus
Subsystem of fwgem Scytosiphon promiscuus MALE, a genome-scale metabolic model of Scytosiphon promiscuus. It holds 3 reactions and 5 genes.

reaction | equation | compartment | EC | gene rule | PMID
RXN-11409 | GTP + 2 hydroxyl radical → 8-oxo-GTP + H2O | cytosol | - | - | -
RXN-11410 | dGTP + 2 hydroxyl radical → 8-oxo-dGTP + H2O | cytosol | - | - | -
8-oxo-dGTP diphosphohydrolase | 8-oxo-dGTP + H2O → H+ + 8-oxo-dGMP + diphosphate | cytosol | - | (S_promiscuus_M_contig26_7706_1) or (S_promiscuus_M_contig20_5736_1) or (S_promiscuus_M_contig26_7705_1) or (S_promiscuus_M_contig26_7627_1) or (S_promiscuus_M_contig2_4982_1) | -

Genes: S_promiscuus_M_contig26_7706_1, S_promiscuus_M_contig20_5736_1, S_promiscuus_M_contig26_7705_1, S_promiscuus_M_contig26_7627_1, S_promiscuus_M_contig2_4982_1